Organism: Drosophila simulans. Proteins placed by automatic annotation (unreviewed entries).

Member: glycogen(starch) synthase (EC 2.4.1.11). Genes: Dsim\GD20381 (Dsim_GD20381, B4QZ52)
  [(1->4)-alpha-D-glucosyl](n) + UDP-alpha-D-glucose = [(1->4)-alpha-D-glucosyl](n+1) + UDP + H(+) [RHEA:18549]
Member: UTP--glucose-1-phosphate uridylyltransferase (EC 2.7.7.9). Genes: UGP (A5XCP1), UGP (Dsimw501_GD12937, A5XCP2), Dsim\GD12937 (Dsim_GD12937, B4QMR8)
  alpha-D-glucose 1-phosphate + UTP + H(+) = UDP-alpha-D-glucose + diphosphate [RHEA:19889]

Pathway: glycogen biosynthesis (glycan biosynthesis) in Drosophila simulans.
